# alpha-Linolenic acid metabolism - Shewanella mangrovisoli
KEGG pathway smay00592
Organism: Shewanella mangrovisoli (Prokaryotes > Bacteria > other Gammaproteobacteria > Shewanella)
Derived from the reference map by orthology, which does not show that the pathway is active here.
Class: Metabolism > Lipid metabolism

Reactions:
3-Oxo-OPC8-CoA => OPC6-CoA. OPC6-CoA + Acetyl-CoA <=> CoA + 3-Oxo-OPC8-CoA (R07891, EC 2.3.1.16). Catalysed by acetyl-CoA acyltransferase: fadA (K0H60_00315), fadI (K0H60_07620).
3-Oxo-OPC6-CoA => OPC4-CoA. OPC4-CoA + Acetyl-CoA <=> CoA + 3-Oxo-OPC6-CoA (R07895, EC 2.3.1.16). Catalysed by acetyl-CoA acyltransferase: fadA, fadI.
3-Oxo-OPC4-CoA => (+)-7-Isojasmonic acid CoA. (+)-7-Isojasmonic acid CoA + Acetyl-CoA <=> CoA + 3-Oxo-OPC4-CoA (R07899, EC 2.3.1.16). Catalysed by acetyl-CoA acyltransferase: fadA, fadI.

Other genes on the map:
K0H60_04580: phospholipase
